oleate beta-oxidation in Microchloropsis gaditana
Subsystem of 16bestgem Nannochloropsis gaditana, a genome-scale metabolic model of Microchloropsis gaditana. It holds 3 reactions and 20 genes.

1. 3-ketoacyl- thiolase peroxisomal (ACETYL-COA-ACETYLTRANSFER-RXN)
   2 acetyl-CoA <=> acetoacetyl-CoA + CoA  (cytosol)
   Genes: (Naga_102524g1) or (Naga_100466g3) or (Naga_100746g2) or (Naga_100076g17) or (Naga_100042g8) or (Naga_100017g80 and Naga_100569g6) or (Naga_100019g10) or (Naga_100011g23)

2. (S)-3-Hydroxybutanoyl-CoA:NAD+ oxidoreductase (RXN-11662)
   (S)-3-hydroxybutanoyl-CoA + NAD+ <=> acetoacetyl-CoA + NADH + H+  (cytosol)
   Genes: (Naga_100078g17) or (Naga_100116g18) or (Naga_100466g3) or (Naga_102524g1) or (Naga_102434g1) or (Naga_100034g21) or (Naga_100233g6) or (Naga_100039g13) or (Naga_100268g10) or (Naga_101286g1) or (Naga_100004g168) or (Naga_100004g168 and Naga_100044g17) or (Naga_100017g80 and Naga_100569g6)

3. RXN-17783
   (5Z)-tetradecenoyl-CoA + an oxidized electron-transfer flavoprotein + H+ => (2E,5Z)-tetradecenoyl-CoA + a reduced electron-transfer flavoprotein  (cytosol)
   Genes: Naga_100017g26